# Solute transport > primary active transport > ABC superfamily > ABC2 family > subfamily ABCA transporter

Organism: Secale cereale
Source: MapMan bin assignment (PLAZA 5.0)

Genes assigned to this bin (14):
GWHGASIY004736, GWHGASIY004737, GWHGASIY004741, GWHGASIY004742, GWHGASIY005211, GWHGASIY005551, GWHGASIY005552, GWHGASIY005553, GWHGASIY019275, GWHGASIY019279, GWHGASIY030214, GWHGASIY030215, GWHGASIY031758, GWHGASIY039989

Identifier: 24.1.3.2.1
Parent bin: Solute transport > primary active transport > ABC superfamily > ABC2 family
